A KEGG organism pathway
Organism: Bufo bufo (common toad) (Eukaryotes > Animals > Amphibians > Anura)
Genes are placed on KEGG's reference pathway by orthology. The organism may not use every step.

## Reactions
- 2-Aminoethylphosphonate => CMP-2-aminoethylphosphonate. CTP + 2-Aminoethylphosphonate <=> Diphosphate + CMP-2-aminoethylphosphonate (R04247, EC 2.7.7.14). Catalysed by ethanolamine-phosphate cytidylyltransferase: PCYT2 (121003236).
- CMP-2-aminoethylphosphonate => Diacylglyceryl-2-aminoethylphosphonate. CMP-2-aminoethylphosphonate + 1,2-Diacyl-sn-glycerol <=> CMP + Diacylglyceryl-2-aminoethylphosphonate (R04920, EC 2.7.8.1). Catalysed by ethanolaminephosphotransferase: SELENOI (120997134), 121002432; choline/ethanolamine phosphotransferase: CEPT1 (120995125).
- N-Trimethyl-2-aminoethylphosphonate => CMP-N-trimethyl-2-aminoethylphosphonate. CTP + N-Trimethyl-2-aminoethylphosphonate <=> Diphosphate + CMP-N-trimethyl-2-aminoethylphosphonate (R02590, EC 2.7.7.15). Catalysed by choline-phosphate cytidylyltransferase: PCYT1B (120993276), PCYT1A (120997997).
- CMP-N-trimethyl-2-aminoethylphosphonate => Diacylglyceryl-N-trimethyl-2-aminoethylphosphonate. CMP-N-trimethyl-2-aminoethylphosphonate + 1,2-Diacyl-sn-glycerol <=> CMP + Diacylglyceryl-N-trimethyl-2-aminoethylphosphonate (R04922, EC 2.7.8.2). Catalysed by diacylglycerol cholinephosphotransferase: CHPT1 (120979083); choline/ethanolamine phosphotransferase: CEPT1.

Name of this pathway: Phosphonate and phosphinate metabolism - Bufo bufo (common toad)
KEGG pathway bbuf00440
Class: Metabolism > Metabolism of other amino acids

Natural products containing carbon-phosphorous bonds, so-called C-P compounds, are derivatives of phosphonate and phosphinate with substitution of alkyl group for hydrogen of phosphorus-hydrogen bonds. C-P compounds have been found in many organisms, but only protists and bacteria, mostly Actinobacteria, have biosynthetic capacity. A common reaction in the biosynthetic pathway is C-P bond forming reaction from phosphoenolpyruvate (PEP) to phosphonopyruvate (PnPy) catalyzed by PEP phosphomutase. 2-Aminoethylphosphonate (AEP) is the most abundant C-P compound in the natural world. AEP derivatives include phosphonoprotein, phosphonoglycan, and phosphonolipid. Other known C-P compounds are bioactive substances used in medicine (antibiotics) and agriculture (herbicide) such as fosfomycin, FR-33289, rhizocticin, and bialaphos.
